L-phenylalanine degradation in Aquimarina amphilecti

Class: Amino-acid degradation. Proteins placed by automatic annotation (unreviewed entries).

Other members. Genes: SAMN04487910_4210 (A0A1H7VUW4)
